Protein neddylation in Pachyramphus minor

Class: Protein modification. Proteins placed by automatic annotation (unreviewed entries).

Other members. Genes: Uba3 (PACMIN_R09510, A0A7K5D3Y8)
